A/V-type ATP synthase in Natrialba magadii ATCC 43099

Genome GCF_000025625.1 (Euryarchaeota); 8 of 8 orthologous groups present.

- NtpA, Archaeal/vacuolar-type H+-ATPase catalytic subunit A/Vma1 (COG1155; EC 7.1.2.2): NMAG_RS06590 (WP_004268037.1, 587 aa)
- NtpB, Archaeal/vacuolar-type H+-ATPase subunit B/Vma2 (COG1156; EC 7.1.2.2): NMAG_RS06585 (WP_004268036.1, 472 aa)
- NtpI, Archaeal/vacuolar-type H+-ATPase subunit I/STV1 (COG1269; EC 7.1.2.2): NMAG_RS06615 (WP_004268045.1, 751 aa)
- NtpE, Archaeal/vacuolar-type H+-ATPase subunit E/Vma4 (COG1390; EC 7.1.2.2): NMAG_RS06605 (WP_004268041.1, 193 aa)
- NtpD, Archaeal/vacuolar-type H+-ATPase subunit D/Vma8 (COG1394; EC 7.1.2.2): NMAG_RS06565 (WP_004268030.1, 239 aa)
- NtpF, Archaeal/vacuolar-type H+-ATPase subunit F/Vma7 (COG1436; EC 7.1.2.2): NMAG_RS06595 (WP_004268038.1, 115 aa)
- NtpC, Archaeal/vacuolar-type H+-ATPase subunit C/Vma6 (COG1527; EC 7.1.2.2): NMAG_RS06600 (WP_004268039.1, 356 aa)
- NtpH, Archaeal/vacuolar-type H+-ATPase subunit H (COG2811; EC 7.1.2.2): NMAG_RS06620 (WP_004268047.1, 110 aa)
